Vitamin B6 metabolism in Psychrobacter glaciei
Subsystem of Psychrobacter_glaciei_S33_bc28_testmultiplegenomes (TheMEMOLab/SalmonMicrobialGenomeAtlas_SMGA), a genome-scale metabolic model of Psychrobacter glaciei. It holds 8 reactions and 6 genes.
The model file names no subsystems; reactions are grouped by the subsystem or pathway that their identifiers have in BiGG, VMH, KEGG or MetaCyc, so a group may be only a fragment of its pathway.

reaction | equation | compartment | EC | gene rule | PMID
R_rxn00124: ATP pyridoxal 5 phosphotransferase | ATP + Pyridoxal -> H+ + ADP + Pyridoxal 5'-phosphate | cytosol | 2.7.1.35 | unknown gene | -
R_rxn00208: Pyridoxamine 5 phosphate oxygen oxidoreductase deaminating | H2O + O2 + Pyridoxamine 5'-phosphate -> Ammonium + Hydrogen peroxide + Pyridoxal 5'-phosphate | cytosol | 1.4.3.5 | Psychrobacter_glaciei_S33_bc28__testmultiplegenomes.RAST.CDS.2 | -
R_rxn02939: 4 phospho D erythronate NAD plus 2 oxidoreductase | NAD+ + 4-Phospho-D-erythronate <-> H+ + NADH + 2-Oxo-3-hydroxy-4-phosphobutanoate | cytosol | 1.1.1.290 | Psychrobacter_glaciei_S33_bc28__testmultiplegenomes.RAST.CDS.2120 | -
R_rxn03445: O Phospho 4 hydroxy L threonine 2 oxoglutarate aminotransferase | 2-Oxoglutarate + O-Phospho-4-hydroxy-L-threonine <-> L-Glutamate + 2-Oxo-3-hydroxy-4-phosphobutanoate | cytosol | 2.6.1.52 | Psychrobacter_glaciei_S33_bc28__testmultiplegenomes.RAST.CDS.460 | -
R_rxn03446: O Phospho 4 hydroxy L threonine phospho lyase adding water | H2O + O-Phospho-4-hydroxy-L-threonine -> Phosphate + 4-Hydroxy-L-threonine | cytosol | 4.2.3.1 | Psychrobacter_glaciei_S33_bc28__testmultiplegenomes.RAST.CDS.1732 | -
R_rxn03951: NAD dependent threonine 4 phosphate dehydrogenase | NAD+ + O-Phospho-4-hydroxy-L-threonine <-> H+ + NADH + amopbut_L | cytosol | 1.1.1.262 | Psychrobacter_glaciei_S33_bc28__testmultiplegenomes.RAST.CDS.490 | -
R_rxn04070: pyridoxine 5 phosphate synthase | 1-deoxy-D-xylulose 5-phosphate + 3a2opp -> 2 H2O + H+ + Phosphate + Pyridoxine 5'-phosphate | cytosol | 2.6.99.2 | Psychrobacter_glaciei_S33_bc28__testmultiplegenomes.RAST.CDS.2018 | -
R_rxn00209: Pyridoxine 5 phosphate oxygen oxidoreductase | O2 + Pyridoxine 5'-phosphate -> Hydrogen peroxide + Pyridoxal 5'-phosphate | cytosol | 1.4.3.5 | Psychrobacter_glaciei_S33_bc28__testmultiplegenomes.RAST.CDS.2 | -

Genes: Psychrobacter_glaciei_S33_bc28__testmultiplegenomes.RAST.CDS.2, Psychrobacter_glaciei_S33_bc28__testmultiplegenomes.RAST.CDS.2120, Psychrobacter_glaciei_S33_bc28__testmultiplegenomes.RAST.CDS.460, Psychrobacter_glaciei_S33_bc28__testmultiplegenomes.RAST.CDS.1732, Psychrobacter_glaciei_S33_bc28__testmultiplegenomes.RAST.CDS.490, Psychrobacter_glaciei_S33_bc28__testmultiplegenomes.RAST.CDS.2018